# Purine metabolism - Hylemonella gracilis
KEGG pathway hgr00230
Organism: Hylemonella gracilis (Prokaryotes > Bacteria > Betaproteobacteria > Hylemonella)
Projected from a reference pathway through KEGG orthologs, so not all of it need apply to this organism.
Class: Metabolism > Nucleotide metabolism

De novo purine biosynthesis, PRPP + glutamine => IMP (module M00048, complete in this genome)
1. 5-Phospho-alpha-D-ribose 1-diphosphate + L-Glutamine => 5-Phosphoribosylamine. 5-Phosphoribosylamine + Diphosphate + L-Glutamate <=> L-Glutamine + 5-Phospho-alpha-D-ribose 1-diphosphate + H2O (R01072, EC 2.4.2.14). Catalysed by amidophosphoribosyltransferase: DW355_16770.
2. 5-Phosphoribosylamine => 5'-Phosphoribosylglycinamide. ATP + 5-Phosphoribosylamine + Glycine <=> ADP + Orthophosphate + 5'-Phosphoribosylglycinamide (R04144, EC 6.3.4.13). Catalysed by phosphoribosylamine---glycine ligase: DW355_12025.
3. 5'-Phosphoribosylglycinamide => 5'-Phosphoribosyl-N-formylglycinamide. 10-Formyltetrahydrofolate + 5'-Phosphoribosylglycinamide <=> Tetrahydrofolate + 5'-Phosphoribosyl-N-formylglycinamide (R04325, EC 2.1.2.2). Catalysed by phosphoribosylglycinamide formyltransferase 1: DW355_08525.
4. 5'-Phosphoribosyl-N-formylglycinamide => 2-(Formamido)-N1-(5'-phosphoribosyl)acetamidine. ATP + 5'-Phosphoribosyl-N-formylglycinamide + L-Glutamine + H2O <=> ADP + Orthophosphate + 2-(Formamido)-N1-(5'-phosphoribosyl)acetamidine + L-Glutamate (R04463, EC 6.3.5.3). Catalysed by phosphoribosylformylglycinamidine synthase: DW355_13875.
5. 2-(Formamido)-N1-(5'-phosphoribosyl)acetamidine => Aminoimidazole ribotide. ATP + 2-(Formamido)-N1-(5'-phosphoribosyl)acetamidine <=> ADP + Orthophosphate + Aminoimidazole ribotide (R04208, EC 6.3.3.1). Catalysed by phosphoribosylformylglycinamidine cyclo-ligase: DW355_11125.
6. Aminoimidazole ribotide => 5-Carboxyamino-1-(5-phospho-D-ribosyl)imidazole. ATP + Aminoimidazole ribotide + HCO3- <=> ADP + Orthophosphate + 5-Carboxyamino-1-(5-phospho-D-ribosyl)imidazole (R07404, EC 6.3.4.18). Catalysed by 5-(carboxyamino)imidazole ribonucleotide synthase: DW355_04035.
7. 5-Carboxyamino-1-(5-phospho-D-ribosyl)imidazole <=> 1-(5-Phospho-D-ribosyl)-5-amino-4-imidazolecarboxylate (R07405, EC 5.4.99.18). Catalysed by 5-(carboxyamino)imidazole ribonucleotide mutase: purE (DW355_04030).
8. 1-(5-Phospho-D-ribosyl)-5-amino-4-imidazolecarboxylate <=> 1-(5'-Phosphoribosyl)-5-amino-4-(N-succinocarboxamide)-imidazole. ATP + 1-(5-Phospho-D-ribosyl)-5-amino-4-imidazolecarboxylate + L-Aspartate <=> ADP + Orthophosphate + 1-(5'-Phosphoribosyl)-5-amino-4-(N-succinocarboxamide)-imidazole (R04591, EC 6.3.2.6). Catalysed by phosphoribosylaminoimidazole-succinocarboxamide synthase: DW355_04015.
9. 1-(5'-Phosphoribosyl)-5-amino-4-(N-succinocarboxamide)-imidazole <=> 1-(5'-Phosphoribosyl)-5-amino-4-imidazolecarboxamide. 1-(5'-Phosphoribosyl)-5-amino-4-(N-succinocarboxamide)-imidazole <=> Fumarate + 1-(5'-Phosphoribosyl)-5-amino-4-imidazolecarboxamide (R04559, EC 4.3.2.2). Catalysed by adenylosuccinate lyase: DW355_03820.
10. 1-(5'-Phosphoribosyl)-5-amino-4-imidazolecarboxamide => 1-(5'-Phosphoribosyl)-5-formamido-4-imidazolecarboxamide. 10-Formyltetrahydrofolate + 1-(5'-Phosphoribosyl)-5-amino-4-imidazolecarboxamide <=> Tetrahydrofolate + 1-(5'-Phosphoribosyl)-5-formamido-4-imidazolecarboxamide (R04560, EC 2.1.2.3). Catalysed by phosphoribosylaminoimidazolecarboxamide formyltransferase / IMP cyclohydrolase: DW355_05490.
11. 1-(5'-Phosphoribosyl)-5-formamido-4-imidazolecarboxamide <=> IMP. IMP + H2O <=> 1-(5'-Phosphoribosyl)-5-formamido-4-imidazolecarboxamide (R01127, EC 3.5.4.10). Catalysed by phosphoribosylaminoimidazolecarboxamide formyltransferase / IMP cyclohydrolase: DW355_05490.

Adenine ribonucleotide degradation, AMP => Urate (module M00958, complete in this genome)
1. AMP => IMP. Reaction R00181. No gene is listed for this step.
2. IMP => Inosine. IMP + H2O <=> Inosine + Orthophosphate (R01126, EC 3.1.3.5). Catalysed by 5'-nucleotidase: DW355_01085.
3. From the substrate of step 1: AMP => Adenosine. AMP + H2O <=> Adenosine + Orthophosphate (R00183, EC 3.1.3.5). Catalysed by 5'-nucleotidase: DW355_01085.
4. Adenosine => Inosine. Adenosine + H2O <=> Inosine + Ammonia (R01560, EC 3.5.4.4). Catalysed by purine-nucleoside/S-methyl-5'-thioadenosine phosphorylase / adenosine deaminase: pgeF (DW355_11700).
5. Inosine <=> Hypoxanthine. Inosine + Orthophosphate <=> Hypoxanthine + alpha-D-Ribose 1-phosphate (R01863, EC 2.4.2.1). Catalysed by purine-nucleoside/S-methyl-5'-thioadenosine phosphorylase / adenosine deaminase: pgeF; purine/pyrimidine-nucleoside phosphorylase: DW355_16800.
6. Hypoxanthine => Xanthine. Hypoxanthine + NAD+ + H2O <=> Xanthine + NADH + H+ (R01768, EC 1.17.1.4). Catalysed by xanthine dehydrogenase small subunit: DW355_04640; xanthine dehydrogenase large subunit: xdhB (DW355_04635).
7. Xanthine => Urate. Xanthine + NAD+ + H2O <=> Urate + NADH + H+ (R02103, EC 1.17.1.4). Catalysed by xanthine dehydrogenase small subunit: DW355_04640; xanthine dehydrogenase large subunit: xdhB.

Guanine ribonucleotide biosynthesis, IMP => GDP,GTP (module M00050, complete in this genome)
1. IMP => Xanthosine 5'-phosphate. IMP + NAD+ + H2O <=> Xanthosine 5'-phosphate + NADH + H+ (R01130, EC 1.1.1.205). Catalysed by IMP dehydrogenase: DW355_12410.
2. Xanthosine 5'-phosphate => GMP. ATP + Xanthosine 5'-phosphate + Ammonia <=> AMP + Diphosphate + GMP (R01230, EC 6.3.5.2). Catalysed by GMP synthase (glutamine-hydrolysing): DW355_12405. Alternatively: ATP + Xanthosine 5'-phosphate + L-Glutamine + H2O <=> AMP + Diphosphate + GMP + L-Glutamate (R01231, EC 6.3.5.2). Catalysed by GMP synthase (glutamine-hydrolysing): DW355_12405.
3. GMP <=> GDP. ATP + GMP <=> ADP + GDP (R00332, EC 2.7.4.8). Catalysed by guanylate kinase: DW355_06880.
4. GDP <=> GTP. ATP + GDP <=> ADP + GTP (R00330, EC 2.7.4.6). Catalysed by nucleoside-diphosphate kinase: DW355_13355.

Adenine ribonucleotide biosynthesis, IMP => ADP,ATP (module M00049, complete in this genome)
1. IMP => N6-(1,2-Dicarboxyethyl)-AMP. GTP + IMP + L-Aspartate <=> GDP + Orthophosphate + N6-(1,2-Dicarboxyethyl)-AMP (R01135, EC 6.3.4.4). Catalysed by adenylosuccinate synthase: DW355_13280.
2. N6-(1,2-Dicarboxyethyl)-AMP => AMP. N6-(1,2-Dicarboxyethyl)-AMP <=> Fumarate + AMP (R01083, EC 4.3.2.2). Catalysed by adenylosuccinate lyase: DW355_03820.
3. AMP <=> ADP. ATP + AMP <=> 2 ADP (R00127, EC 2.7.4.3). Catalysed by adenylate kinase: DW355_10370.
4. ADP <=> ATP. ATP + NDP <=> ADP + Nucleoside triphosphate (R00331, EC 2.7.4.6). Catalysed by nucleoside-diphosphate kinase: DW355_13355.

Deoxyribonucleotide biosynthesis, ADP/GDP/CDP/UDP => dATP/dGTP/dCTP/dUTP (module M00053, complete in this genome)
1. ADP => dADP. dADP + Thioredoxin disulfide + H2O <=> Thioredoxin + ADP (R02017, EC 1.17.4.1). Catalysed by ribonucleoside-diphosphate reductase alpha chain: DW355_17285; ribonucleoside-diphosphate reductase beta chain: DW355_17290.
2. dADP <=> dATP. ATP + dADP <=> ADP + dATP (R01137, EC 2.7.4.6). Catalysed by nucleoside-diphosphate kinase: DW355_13355.
3. New starting compound: GDP => dGDP. dGDP + Thioredoxin disulfide + H2O <=> GDP + Thioredoxin (R02019, EC 1.17.4.1). Catalysed by ribonucleoside-diphosphate reductase alpha chain: DW355_17285; ribonucleoside-diphosphate reductase beta chain: DW355_17290.
4. dGDP <=> dGTP. ATP + dGDP <=> ADP + dGTP (R01857, EC 2.7.4.6). Catalysed by nucleoside-diphosphate kinase: DW355_13355.
5. New starting compound: CDP => dCDP. dCDP + Thioredoxin disulfide + H2O <=> Thioredoxin + CDP (R02024, EC 1.17.4.1). Catalysed by ribonucleoside-diphosphate reductase alpha chain: DW355_17285; ribonucleoside-diphosphate reductase beta chain: DW355_17290.
6. dCDP => dCTP. ATP + dCDP <=> ADP + dCTP (R02326, EC 2.7.4.6). Catalysed by nucleoside-diphosphate kinase: DW355_13355.
7. New starting compound: UDP => dUDP. dUDP + Thioredoxin disulfide + H2O <=> Thioredoxin + UDP (R02018, EC 1.17.4.1). Catalysed by ribonucleoside-diphosphate reductase alpha chain: DW355_17285; ribonucleoside-diphosphate reductase beta chain: DW355_17290.
8. dUDP => dUTP. ATP + dUDP <=> ADP + dUTP (R02331, EC 2.7.4.6). Catalysed by nucleoside-diphosphate kinase: DW355_13355.

Guanine ribonucleotide degradation, GMP => Urate (module M00959, complete in this genome)
1. GMP => Guanosine. GMP + H2O <=> Guanosine + Orthophosphate (R01227, EC 3.1.3.5). Catalysed by 5'-nucleotidase: DW355_01085.
2. Guanosine <=> Guanine. Guanosine + Orthophosphate <=> Guanine + alpha-D-Ribose 1-phosphate (R02147, EC 2.4.2.1). Catalysed by purine-nucleoside/S-methyl-5'-thioadenosine phosphorylase / adenosine deaminase: pgeF; purine/pyrimidine-nucleoside phosphorylase: DW355_16800.
3. Guanine => Xanthine. Guanine + H2O <=> Xanthine + Ammonia (R01676, EC 3.5.4.3). Catalysed by guanine deaminase: guaD (DW355_04740).
4. Xanthine => Urate. Reaction R02103 (DW355_04640, xdhB), as in step 7 of module M00958.

Purine degradation, xanthine => urea (module M00546, partly present)
1. Xanthine => Urate. Reaction R02103 (DW355_04640, xdhB), as in step 7 of module M00958.
2. Urate => 5-Hydroxyisourate. Reaction R02106 or R09514. No gene is listed for this step.
3. 5-Hydroxyisourate => 5-Hydroxy-2-oxo-4-ureido-2,5-dihydro-1H-imidazole-5-carboxylate. 5-Hydroxyisourate + H2O <=> 5-Hydroxy-2-oxo-4-ureido-2,5-dihydro-1H-imidazole-5-carboxylate (R06601, EC 3.5.2.17). Catalysed by 5-hydroxyisourate hydrolase: uraH (DW355_16365).
4. 5-Hydroxy-2-oxo-4-ureido-2,5-dihydro-1H-imidazole-5-carboxylate => (S)-Allantoin. 5-Hydroxy-2-oxo-4-ureido-2,5-dihydro-1H-imidazole-5-carboxylate <=> (S)-Allantoin + CO2 (R06604, EC 4.1.1.97). Catalysed by 2-oxo-4-hydroxy-4-carboxy-5-ureidoimidazoline decarboxylase: uraD (DW355_12455).
5. (S)-Allantoin <=> Allantoate. (S)-Allantoin + H2O <=> Allantoate (R02425, EC 3.5.2.5). Catalysed by allantoinase: puuE (DW355_16375).
6. Allantoate <=> Urea. Reaction R02422. No gene is listed for this step.

Further reactions
D-Ribose 5-phosphate => 5-Phospho-alpha-D-ribose 1-diphosphate. ATP + D-Ribose 5-phosphate <=> AMP + 5-Phospho-alpha-D-ribose 1-diphosphate (R01049, EC 2.7.6.1). Catalysed by ribose-phosphate pyrophosphokinase: DW355_00605.
1-(5'-Phosphoribosyl)-5-amino-4-imidazolecarboxamide <=> 5-Amino-4-imidazolecarboxyamide. 1-(5'-Phosphoribosyl)-5-amino-4-imidazolecarboxamide + Diphosphate <=> 5-Amino-4-imidazolecarboxyamide + 5-Phospho-alpha-D-ribose 1-diphosphate (R04378, EC 2.4.2.7). Catalysed by adenine phosphoribosyltransferase: DW355_03590.
AMP => Adenine. AMP + H2O <=> Adenine + D-Ribose 5-phosphate (R00182, EC 3.2.2.4). Catalysed by AMP nucleosidase: DW355_00480.
Adenine => Hypoxanthine. Adenine + H2O <=> Hypoxanthine + Ammonia (R01244, EC 3.5.4.2). Catalysed by adenine deaminase: DW355_04670.
dAMP <=> dADP. ATP + dAMP <=> ADP + dADP (R01547, EC 2.7.4.3). Catalysed by adenylate kinase: DW355_10370.
dAMP <=> Deoxyadenosine. dAMP + H2O <=> Deoxyadenosine + Orthophosphate (R02088, EC 3.1.3.5). Catalysed by 5'-nucleotidase: DW355_01085.
AMP <=> Adenine. AMP + Diphosphate <=> Adenine + 5-Phospho-alpha-D-ribose 1-diphosphate (R00190, EC 2.4.2.7). Catalysed by adenine phosphoribosyltransferase: DW355_03590.
Adenosine <=> AMP. ATP + Adenosine <=> ADP + AMP (R00185, EC 2.7.1.20). Catalysed by adenosine kinase: DW355_17305.
Adenosine <=> Adenine. Adenosine + Orthophosphate <=> Adenine + alpha-D-Ribose 1-phosphate (R01561, EC 2.4.2.1). Catalysed by purine-nucleoside/S-methyl-5'-thioadenosine phosphorylase / adenosine deaminase: pgeF; purine/pyrimidine-nucleoside phosphorylase: DW355_16800.
Xanthosine 5'-phosphate => Xanthosine. Xanthosine 5'-phosphate + H2O <=> Xanthosine + Orthophosphate (R02719, EC 3.1.3.5). Catalysed by 5'-nucleotidase: DW355_01085.
Xanthosine <=> Xanthine. Xanthosine + Orthophosphate <=> Xanthine + alpha-D-Ribose 1-phosphate (R02297, EC 2.4.2.1). Catalysed by purine/pyrimidine-nucleoside phosphorylase: DW355_16800.
(S)-Allantoin <=> (R)(-)-Allantoin (R03925, EC 5.1.99.3). Catalysed by allantoin racemase: DW355_10655.
Allantoate => (S)-Ureidoglycine. Allantoate + H2O <=> (S)-Ureidoglycine + Ammonia + CO2 (R02423, EC 3.5.3.9). Catalysed by allantoate deiminase: uraD (DW355_16380).
(S)-Ureidoglycolate <=> Urea + Glyoxylate. (S)-Ureidoglycolate <=> Glyoxylate + Urea (R00776, EC 4.3.2.3). Catalysed by ureidoglycolate lyase: DW355_06240.
Urea => HCO3- + Ammonia. Urea + 2 H2O <=> HCO3- + 2 Ammonia (R13420, EC 3.5.1.5). Catalysed by urease subunit alpha: ureC (DW355_06780); urease subunit beta: DW355_06785; urease subunit gamma: DW355_06795.
Carbamoyl phosphate => HCO3- + Ammonia. ATP + Ammonia + HCO3- <=> ADP + Carbamoyl phosphate + H2O (R00150, EC 2.7.2.2). Catalysed by carbamate kinase: arcC (DW355_12280).
P1,P4-Bis(5'-adenosyl)tetraphosphate => ADP. P1,P4-Bis(5'-adenosyl)tetraphosphate + H2O <=> 2 ADP (R00125, EC 3.6.1.41). Catalysed by bis(5'-nucleosyl)-tetraphosphatase (symmetrical): DW355_07245.
ATP => 3',5'-Cyclic AMP. ATP <=> 3',5'-Cyclic AMP + Diphosphate (R00089, EC 4.6.1.1). Catalysed by adenylate cyclase: DW355_11430, DW355_14875.
dGTP => dGMP. dGTP + H2O <=> dGMP + Diphosphate (R01855, EC 3.6.1.-). Catalysed by XTP/dITP diphosphohydrolase: DW355_06900.
dGMP <=> Deoxyguanosine. dGMP + H2O <=> Deoxyguanosine + Orthophosphate (R01968, EC 3.1.3.5). Catalysed by 5'-nucleotidase: DW355_01085.
dGMP <=> dGDP. ATP + dGMP <=> ADP + dGDP (R02090, EC 2.7.4.8). Catalysed by guanylate kinase: DW355_06880.
N6-Succino-2-amino-2'-deoxyadenylate => dZMP. N6-Succino-2-amino-2'-deoxyadenylate <=> dZMP + Fumarate (R12851, EC 4.3.2.2). Catalysed by adenylosuccinate lyase: DW355_03820.
dZMP => dZDP. dZMP + ATP <=> dZDP + ADP (R12852, EC 2.7.4.8). Catalysed by guanylate kinase: DW355_06880.
dZDP => dZTP. dZDP + ATP <=> dZTP + ADP (R12853, EC 2.7.4.6). Catalysed by nucleoside-diphosphate kinase: DW355_13355.
dGTP => Deoxyguanosine. dGTP + H2O <=> Deoxyguanosine + Triphosphate (R01856, EC 3.1.5.1). Catalysed by dGTPase: DW355_08030.
GTP => Guanosine 3'-diphosphate 5'-triphosphate. ATP + GTP <=> AMP + Guanosine 3'-diphosphate 5'-triphosphate (R00429, EC 2.7.6.5). Catalysed by GTP pyrophosphokinase: DW355_13140; GTP diphosphokinase / guanosine-3',5'-bis(diphosphate) 3'-diphosphatase: DW355_06870.
Guanosine 3',5'-bis(diphosphate) <=> GDP. Guanosine 3',5'-bis(diphosphate) + H2O <=> GDP + Diphosphate (R00336, EC 3.1.7.2). Catalysed by GTP diphosphokinase / guanosine-3',5'-bis(diphosphate) 3'-diphosphatase: DW355_06870.
GTP => 3',5'-Cyclic GMP. GTP <=> 3',5'-Cyclic GMP + Diphosphate (R00434, EC 4.6.1.1). Catalysed by adenylate cyclase: DW355_11430, DW355_14875.
IDP <=> ITP. ATP + IDP <=> ADP + ITP (R00722, EC 2.7.4.6). Catalysed by nucleoside-diphosphate kinase: DW355_13355.
ITP => IMP. ITP + H2O <=> IMP + Diphosphate (R00720, EC 3.6.1.66). Catalysed by XTP/dITP diphosphohydrolase: DW355_06900.
ADP-ribose => D-Ribose 5-phosphate. ADP-ribose + H2O <=> AMP + D-Ribose 5-phosphate (R01054, EC 3.6.1.13, 3.6.1.-). Catalysed by ADP-ribose diphosphatase: DW355_15805.
alpha-D-Ribose 1-phosphate <=> D-Ribose 5-phosphate (R01057, EC 5.4.2.2). Catalysed by phosphomannomutase / phosphoglucomutase: DW355_07270.
XTP => Xanthosine 5'-phosphate. XTP + H2O <=> Xanthosine 5'-phosphate + Diphosphate (R02720, EC 3.6.1.66). Catalysed by XTP/dITP diphosphohydrolase: DW355_06900.
dIDP <=> dITP. ATP + dIDP <=> ADP + dITP (R03530, EC 2.7.4.6). Catalysed by nucleoside-diphosphate kinase: DW355_13355.
dITP => 2'-Deoxyinosine 5'-phosphate. dITP + H2O <=> 2'-Deoxyinosine 5'-phosphate + Diphosphate (R03531, EC 3.6.1.66). Catalysed by XTP/dITP diphosphohydrolase: DW355_06900.
Sulfate => Adenylyl sulfate. ATP + Sulfate <=> Diphosphate + Adenylyl sulfate (R00529, EC 2.7.7.4). Catalysed by sulfate adenylyltransferase subunit 1: DW355_13795; sulfate adenylyltransferase subunit 2: DW355_13790.

Modules complete in this genome
De novo purine biosynthesis, PRPP + glutamine => IMP (M00048)
Adenine ribonucleotide biosynthesis, IMP => ADP,ATP (M00049)
Guanine ribonucleotide biosynthesis, IMP => GDP,GTP (M00050)
Deoxyribonucleotide biosynthesis, ADP/GDP/CDP/UDP => dATP/dGTP/dCTP/dUTP (M00053)
PRPP biosynthesis, ribose-5P => PRPP (M00005)
Guanine ribonucleotide degradation, GMP => Urate (M00959)
Adenine ribonucleotide degradation, AMP => Urate (M00958)
